Exchange and demand reactions in Gordonia desulfuricans NBRC 100010
Subsystem of EMBL GEMs Gordonia desulfuricans NBRC 100010, a genome-scale metabolic model of Gordonia desulfuricans NBRC 100010. It holds 130 reactions.

Boundary reactions, extracellular space, both ways: D-Glucose; H2O; H+; 2-Phosphoglycolate; 3-Methylbutanoic acid; 4-Hydroxybenzoate; Chloride; L-alanine-D-glutamate-meso-2,6-diaminoheptanedioate-D-alanine; L-Arabinose; L Arabinitol; Acetaldehyde; Choline; N-Acetylneuraminate; Phosphate; Acetyl-cystine-bimane; Adenosine; Inosine; Ammonium; Acetamide; L-Malate; L-Asparagine; L-Cysteine; D-Alanine; L-Threonine; L-Arginine; Allantoin; Cys-Gly; Maltose; N-Acetyl-D-glucosamine(anhydrous)N-Acetylmuramic acid; Fe3+; L-Lysine; Ornithine; Potassium; L-Proline; Cellobiose; Methanol; Alpha Methyl D glucoside; Beta Methylglucoside; Bimane; R R 2 3 Butanediol; Butanesulfonate; Butanesulfonate; Benzoate; Calcium; Choline sulfate; Citrate; Magnesium; Mn2+; Co2+; Zinc; CO2; L-Carnitine; Cytosine; Cu2+; Cyanate; O2; L-Glutamate; Cytidine; Diacetyl; Deoxyadenosine; Decanoate (n-C10:0); Dodecanoate (n-C12:0); D-Serine; Hexadecenoate (n-C16:1); Octadecenoate (n-C18:1); Tetradecanoate (n-C14:0); Ethanesulfonate; Ethanesulfonate; Fe2+; Enterochelin; Formamide; Folate; D-Fructose; Fumarate; D-Gluconate; D-Glucuronate; Glycerol 3-phosphate; Glycine betaine; Guanosine; Guanine; Hydrogen sulfide; 3-hydroxycinnamic acid; Protoheme; Hexanesulfonate; L-Histidine; 4-Hydroxyphenylacetate; 3-(3-hydroxy-phenyl)propionate; Hypoxanthine; Hexanoate (n-C6:0); Taurine; Isocitrate; Indole 3 acetaldehyde; Isethionic acid; Isethionate; L-Lactate; Maltoheptaose; L-Methionine; Methanesulfonate; Nitrite; Nitrate; Nitric oxide; Undecaprenyl diphosphate galactose-rhamnose-mannose-abequose-acetyl; Octanoate (n-C8:0); Phenylacetic acid; Phthiocerol dimycocerosate A (Mtb); (R)-Pantothenate; Propionate (n-C3:0); Putrescine; P-methyltoluene; Sulfate; Urate; Spermidine; D-Ribose; Salmochelin-S4-Fe-III; Salmochelin-S4; Shikimate; Sulfur; Sulfoacetate; D-tartrate; Toluene; Trehalose; Thiosulfate; Tetradecenoate (n-C14:1); Uracil; Vanillin; Vanillate; Xanthine; Xanthosine.

Boundary reactions, cytosol, leaves the system: 4-Hydroxy-benzyl alcohol; Siroheme.